Aminoacyl-tRNA synthetases in Micropruina glycogenica

Genome GCF_900289045.1 (Actinomycetota); 21 of 26 orthologous groups present.

- AlaS, Alanyl-tRNA synthetase (COG0013; EC 6.1.1.7): MPLG2_RS06680 (WP_105185455.1, 883 aa)
- ArgS, Arginyl-tRNA synthetase (COG0018; EC 6.1.1.19): MPLG2_RS00120 (WP_105184382.1, 544 aa)
- AspS, Aspartyl-tRNA synthetase (COG0173; EC 6.1.1.12): MPLG2_RS06720 (WP_105185460.1, 595 aa)
- CysS, Cysteinyl-tRNA synthetase (COG0215; EC 6.1.1.16): MPLG2_RS08180 (WP_105185703.1, 408 aa), MPLG2_RS17390 (WP_105187240.1, 469 aa)
- GatA, Asp-tRNAAsn/Glu-tRNAGln amidotransferase A subunit or related amidase (COG0154; EC 6.3.5.7): MPLG2_RS01640 (WP_105184642.1, 473 aa), MPLG2_RS05030 (WP_105185201.1, 506 aa)
- GatB, Asp-tRNAAsn/Glu-tRNAGln amidotransferase B subunit (COG0064): MPLG2_RS05025 (WP_105185200.1, 495 aa)
- GatC, Asp-tRNAAsn/Glu-tRNAGln amidotransferase C subunit (COG0721): MPLG2_RS19315 (WP_231935819.1, 98 aa)
- GRS1, Glycyl-tRNA synthetase (COG0423; EC 6.1.1.14): MPLG2_RS03590 (WP_173909593.1, 473 aa)
- HisS, Histidyl-tRNA synthetase (COG0124; EC 6.1.1.21): MPLG2_RS06740 (WP_105185464.1, 443 aa)
- IleS, Isoleucyl-tRNA synthetase (COG0060; EC 6.1.1.5): MPLG2_RS15770 (WP_105186968.1, 1049 aa)
- LeuS, Leucyl-tRNA synthetase (COG0495; EC 6.1.1.4): MPLG2_RS03250 (WP_105184905.1, 954 aa)
- LysU, Lysyl-tRNA synthetase (class II) (COG1190; EC 6.1.1.6): MPLG2_RS12405 (WP_197710188.1, 488 aa)
- MetG, Methionyl-tRNA synthetase (COG0143; EC 6.1.1.10): MPLG2_RS10205 (WP_105186026.1, 595 aa)
- PheS, Phenylalanyl-tRNA synthetase alpha subunit (COG0016; EC 6.1.1.20): MPLG2_RS08120 (WP_105185693.1, 366 aa)
- PheT, Phenylalanyl-tRNA synthetase beta subunit (COG0072; EC 6.1.1.20): MPLG2_RS08115 (WP_105185692.1, 844 aa)
- ProS, Prolyl-tRNA synthetase (COG0442; EC 6.1.1.15): MPLG2_RS08920 (WP_105185823.1, 585 aa)
- SerS, Seryl-tRNA synthetase (COG0172; EC 6.1.1.11): MPLG2_RS13400 (WP_105186561.1, 424 aa)
- TrpS, Tryptophanyl-tRNA synthetase (COG0180; EC 6.1.1.2): MPLG2_RS05685 (WP_105185305.1, 371 aa)
- TyrS, Tyrosyl-tRNA synthetase (COG0162; EC 6.1.1.1): MPLG2_RS08030 (WP_105185677.1, 419 aa)
- ThrS, Threonyl-tRNA synthetase (COG0441; EC 6.1.1.3): MPLG2_RS06925 (WP_105185496.1, 672 aa)
- ValS, Valyl-tRNA synthetase (COG0525; EC 6.1.1.9): MPLG2_RS02675 (WP_105184804.1, 863 aa)
Not found in this genome: AsnS (COG0017), GlyS (COG0751), GlyQ (COG0752), LysS (COG1384), SepRS (COG2024)
